One subsystem of EMBL GEMs Nodularia spumigena CCY9414, a genome-scale metabolic model of Nodularia spumigena CCY9414: 10 reactions and 13 genes.
The model file names no subsystems; reactions are grouped by the subsystem or pathway that their identifiers have in BiGG, VMH, KEGG or MetaCyc, so a group may be only a fragment of its pathway.

1. Aspartate kinase, EC 2.7.2.4
   L-Aspartate + ATP <-> 4-Phospho-L-aspartate + ADP  (cytosol)
   Genes: WP_006195790.1

2. L-allo-threonine dehydrogenase, EC 1.1.1.381
   L-Allo-threonine + Nicotinamide adenine dinucleotide phosphate <-> L-2-Amino-3-oxobutanoate + H+ + Nicotinamide adenine dinucleotide phosphate - reduced  (cytosol)
   Genes: WP_006194337.1 or WP_006197499.1

3. Diaminopimelate epimerase, EC 5.1.1.7
   LL-2,6-Diaminoheptanedioate <-> Meso-2,6-Diaminoheptanedioate  (cytosol)
   Genes: WP_006196548.1

4. Diaminopimelate decarboxylase, EC 4.1.1.20
   Meso-2,6-Diaminoheptanedioate + H+ -> CO2 + L-Lysine  (cytosol)
   Genes: WP_006198450.1

5. Lysine decarboxylase, EC 4.1.1.18
   H+ + L-Lysine -> 1,5-Diaminopentane + CO2  (cytosol)
   Genes: WP_006196552.1

6. Dihydrodipicolinate synthase
   L-Aspartate 4-semialdehyde + Pyruvate -> 2,3-Dihydrodipicolinate + H+ + 2 H2O  (cytosol)
   Genes: WP_006196101.1

7. Dihydrodipicolinate reductase (NADPH), EC 1.3.1.26
   2,3-Dihydrodipicolinate + H+ + Nicotinamide adenine dinucleotide phosphate - reduced -> Nicotinamide adenine dinucleotide phosphate + 2,3,4,5-Tetrahydrodipicolinate  (cytosol)
   Genes: WP_006194836.1

8. Homoserine kinase, EC 2.7.1.39
   ATP + L-Homoserine -> ADP + H+ + O-Phospho-L-homoserine  (cytosol)
   Genes: WP_044482849.1

9. Threonine synthase, EC 4.2.3.1
   H2O + O-Phospho-L-homoserine -> Phosphate + L-Threonine  (cytosol)
   Genes: WP_006195583.1 or WP_006199044.1

10. Succinyldiaminopimelate transaminase, EC 2.6.1.17
   2-Oxoglutarate + N-Succinyl-LL-2,6-diaminoheptanedioate <-> L-Glutamate + N-Succinyl-2-L-amino-6-oxoheptanedioate  (cytosol)
   Genes: WP_006195904.1 or WP_006198005.1

Subsystem: Threonine and Lysine Metabolism